Pathway: Cysteine and methionine metabolism - Bartonella quintana RM-11
KEGG pathway bqr00270
Organism: Bartonella quintana RM-11 (Prokaryotes > Bacteria > Alphaproteobacteria > Bartonella)
Projected from a reference pathway through KEGG orthologs, so not all of it need apply to this organism.
Class: Metabolism > Amino acid metabolism

## Methionine degradation (module M00035, partly present)
(1) L-Methionine => S-Adenosyl-L-methionine. Orthophosphate + Diphosphate + S-Adenosyl-L-methionine <=> ATP + L-Methionine + H2O (R00177, EC 2.5.1.6). Catalysed by S-adenosylmethionine synthetase: RM11_0197.
(2) S-Adenosyl-L-methionine => S-Adenosyl-L-homocysteine. Reaction R04858. No gene is listed for this step.
(3) S-Adenosyl-L-homocysteine => L-Homocysteine. S-Adenosyl-L-homocysteine + H2O <=> Adenosine + L-Homocysteine (R00192, EC 3.13.2.1). Catalysed by adenosylhomocysteinase: RM11_0027.
(4) L-Serine + L-Homocysteine => L-Cystathionine. Reaction R01290. No gene is listed for this step.

## Further reactions
  5'-Methylthioadenosine => S-Methyl-5-thio-D-ribose 1-phosphate. 5'-Methylthioadenosine + Orthophosphate <=> Adenine + S-Methyl-5-thio-D-ribose 1-phosphate (R01402, EC 2.4.2.28). Catalysed by purine-nucleoside/S-methyl-5'-thioadenosine phosphorylase / adenosine deaminase: RM11_0319.
  L-Aspartate => 4-Phospho-L-aspartate. ATP + L-Aspartate <=> ADP + 4-Phospho-L-aspartate (R00480, EC 2.7.2.4). Catalysed by aspartate kinase: RM11_0286.
  4-Phospho-L-aspartate => L-Aspartate 4-semialdehyde. L-Aspartate 4-semialdehyde + Orthophosphate + NADP+ <=> 4-Phospho-L-aspartate + NADPH + H+ (R02291, EC 1.2.1.11). Catalysed by aspartate-semialdehyde dehydrogenase: RM11_0952.
  2-Oxobutanoate <=> (S)-2-Aminobutanoate. (S)-2-Aminobutanoate + 2-Oxoglutarate <=> 2-Oxobutanoate + L-Glutamate (R10991, EC 2.6.1.42). Catalysed by branched-chain amino acid aminotransferase: RM11_0733.
  (S)-2-Aminobutanoate => gamma-L-Glutamyl-L-2-aminobutyrate. ATP + L-Glutamate + (S)-2-Aminobutanoate <=> ADP + Orthophosphate + gamma-L-Glutamyl-L-2-aminobutyrate (R10993, EC 6.3.2.2). Catalysed by glutamate---cysteine ligase: RM11_0280.
  gamma-L-Glutamyl-L-2-aminobutyrate => Ophthalmate. ATP + gamma-L-Glutamyl-L-2-aminobutyrate + Glycine <=> ADP + Orthophosphate + Ophthalmate (R10994, EC 6.3.2.3). Catalysed by glutathione synthase: RM11_0217.
  3-Sulfino-L-alanine => 3-Sulfinylpyruvate. 3-Sulfino-L-alanine + 2-Oxoglutarate <=> 3-Sulfinylpyruvate + L-Glutamate (R02619, EC 2.6.1.1). Catalysed by aspartate aminotransferase: RM11_0874.
  L-Cysteine <=> Mercaptopyruvate. L-Cysteine + 2-Oxoglutarate <=> Mercaptopyruvate + Glutamate (R00896, EC 2.6.1.1). Catalysed by aspartate aminotransferase: RM11_0874.
  L-Cysteate <=> 3-Sulfopyruvate. L-Cysteate + 2-Oxoglutarate <=> 3-Sulfopyruvate + L-Glutamate (R02433, EC 2.6.1.1). Catalysed by aspartate aminotransferase: RM11_0874.
  L-Serine => Dehydroalanine. L-Serine <=> Dehydroalanine + H2O (R00590, EC 4.3.1.17). Catalysed by L-serine dehydratase: RM11_0672.
  O-Phospho-L-serine <=> 3-Phosphonooxypyruvate. O-Phospho-L-serine + 2-Oxoglutarate <=> 3-Phosphonooxypyruvate + L-Glutamate (R04173, EC 2.6.1.52). Catalysed by phosphoserine aminotransferase: RM11_0258.
  (2R)-3-Sulfolactate <=> 3-Sulfopyruvate. (2R)-3-Sulfolactate + NAD+ <=> 3-Sulfopyruvate + NADH + H+ (R07136, EC 1.1.1.37). Catalysed by malate dehydrogenase: RM11_1240.
